Pathway: Shigellosis - Dickeya dianthicola
KEGG pathway ddq05131
Organism: Dickeya dianthicola (Prokaryotes > Bacteria > Enterobacteria > Dickeya)
Genes are placed on KEGG's reference pathway by orthology. The organism may not use every step.
Class: Human Diseases > Infectious disease: bacterial

Shigellosis, or bacillary dysentery, is an intestinal infection caused by Shigella, a genus of enterobacteria. Shigella are potential food-borne pathogens that are capable of colonizing the intestinal epithelium by exploiting epithelial-cell functions and circumventing the host innate immune response. During basolateral entry into the host-cell cytoplasm, Shigella deliver a subset of effectors into the host cells through the type III secretion system. The effectors induce membrane ruffling through the stimulation of the Rac1-WAVE-Arp2/3 pathway, enabling bacterial entry into the epithelial cells. During multiplication within the cells, Shigella secrete another subset of effectors. VirG induces actin polymerization at one pole of the bacteria, allowing the bacteria to spread intracellularly and to infect adjacent cells. OspF, OspG and IpaH(9.8) downregulate the production of proinflammatory cytokines such as IL-8, helping bacteria circumvent the innate immune response.

## Genes
- DDI_2546: flagellin [K02406]
